Protein biosynthesis > ribosome biogenesis > large ribosomal subunit (LSU) > LSU processome > pre-60S ribosomal subunit nuclear assembly > assembly factor (NLE)
Helianthus annuus, MapMan bin assignment (PLAZA 5.0)

Identifier: 17.1.2.2.1.12
Parent bin: Protein biosynthesis > ribosome biogenesis > large ribosomal subunit (LSU) > LSU processome > pre-60S ribosomal subunit nuclear assembly

Genes assigned to this bin (3):
- HanXRQChr15g0491881
- HanXRQChr16g0524861
- HanXRQChr17g0563081
